XMP biosynthesis via de novo pathway in Alloalcanivorax dieselolei B5

Class: Purine metabolism. Proteins placed by automatic annotation (unreviewed entries).

Sub-pathway: XMP from IMP
Step 1 of 1: IMP dehydrogenase (EC 1.1.1.205). Genes: guaB (B5T_01203, K0CD40)
  IMP + NAD(+) + H2O = XMP + NADH + H(+) [RHEA:11708]
